A KEGG organism pathway
Organism: Perca flavescens (yellow perch) (Eukaryotes > Animals > Fishes > other Teleostei)
Projected from a reference pathway through KEGG orthologs, so not all of it need apply to this organism.

## Reactions
- Ammonia => Carbamoyl phosphate. 2 ATP + Ammonia + CO2 + H2O <=> 2 ADP + Orthophosphate + Carbamoyl phosphate (R00149, EC 6.3.4.16). Catalysed by carbamoyl-phosphate synthase (ammonia): cps1 (114563820).
- Ammonia => L-Glutamine. ATP + L-Glutamate + Ammonia <=> ADP + Orthophosphate + L-Glutamine (R00253, EC 6.3.1.2). Catalysed by glutamine synthetase: 114548543, glulb (114561161), 114564411, 114565023, 114570721.
- L-Glutamate <=> Ammonia. L-Glutamate + NAD+ + H2O <=> 2-Oxoglutarate + Ammonia + NADH + H+ (R00243, EC 1.4.1.3). Catalysed by glutamate dehydrogenase (NAD(P)+): glud1b (114547893), glud1 (114571753).
- L-Glutamate <=> Ammonia. L-Glutamate + NADP+ + H2O <=> 2-Oxoglutarate + Ammonia + NADPH + H+ (R00248, EC 1.4.1.3). Catalysed by glutamate dehydrogenase (NAD(P)+): glud1b, glud1.
- CO2 => HCO3-. HCO3- + H+ <=> CO2 + H2O (R10092, EC 4.2.1.1). Catalysed by carbonic anhydrase: ca14 (114557340), ca6 (114558773), ca7 (114558931), ca5a (114560649), ca12 (114560706), ca8 (114565767), car15 (114571488); carbonic anhydrase 2: ca2 (114549085), cahz (114565039); carbonic anhydrase 4: 114548265, ca4b (114552842), 114562050, 114566328, 114566329, 114566330, ca4a (114566916), ca4c (114567067).

This pathway is Nitrogen metabolism - Perca flavescens (yellow perch).
KEGG pathway pflv00910
Class: Metabolism > Energy metabolism

The biological process of the nitrogen cycle is a complex interplay among different microorganisms catalyzing different reactions, where nitrogen is found in various oxidation states ranging from +5 in nitrate to -3 in ammonia. The core nitrogen cycle involves four reduction pathways and two oxidation pathways. Nitrogen fixation is the process of reducing atmospheric molecular nitrogen to ammonia, a biologically useful reduced form incorporated into amino acids and other vital compounds. The ability of fixing atmospheric nitrogen by the nitrogenase enzyme complex is present in restricted prokaryotes (diazotrophs). The other reduction pathways are assimilatory nitrate reduction and dissimilatory nitrate reduction both for conversion to ammonia, and denitrification. Denitrification is a respiration in which nitrate or nitrite is reduced as a terminal electron acceptor under low oxygen or anoxic conditions, producing gaseous nitrogen compounds (N2, NO and N2O) to the atmosphere. The two oxidation pathways are nitrification and anaerobic ammonium oxidation (anammox). Nitrification is the oxidation of ammonia (NH3) with oxygen into nitrite followed by the oxidation of nitrite into nitrate. The first step is performed by ammonia-oxidizing microorganisms (e.g., Nitrosomonas and Nitrosococcus) and the second step by nitrite-oxidizing microorganisms (e.g., Nitrobacter). Anammox is a biochemical process of oxidizing ammonium (NH4+) into dinitrogen gas (N2) using nitrite as an electron acceptor. It occurs in the anammoxosome, a membrane bound compartment inside the cytoplasm, of anammox bacteria (e.g., Planctomycetes).
